L-phenylalanine biosynthesis in Desulfovibrio psychrotolerans

Class: Amino-acid biosynthesis. Proteins placed by automatic annotation (unreviewed entries).

Sub-pathway: phenylpyruvate from prephenate
Step 1 of 1: prephenate dehydratase (EC 4.2.1.51); chorismate mutase (EC 5.4.99.5). Genes: DSM19430T_24430 (A0A7J0BVL5)
  prephenate + H(+) = 3-phenylpyruvate + CO2 + H2O [RHEA:21648]
  chorismate = prephenate [RHEA:13897]
